Pyridoxal 5'-phosphate salvage in Jhaorihella thermophila

Class: Cofactor metabolism. Proteins placed by automatic annotation (unreviewed entries).

Sub-pathway: pyridoxal 5'-phosphate from pyridoxine 5'-phosphate
Step 1 of 1: pyridoxal 5'-phosphate synthase (EC 1.4.3.5). Genes: pdxH (SAMN05421751_101146, A0A1H5RVC2)
  pyridoxine 5'-phosphate + O2 = pyridoxal 5'-phosphate + H2O2 [RHEA:15149]
  pyridoxamine 5'-phosphate + O2 + H2O = pyridoxal 5'-phosphate + H2O2 + NH4(+) [RHEA:15817]
